Organism: Rhodoferax ferrireducens T118. Proteins placed by automatic annotation (unreviewed entries).

Other members. Genes: lspA (Rfer_1431, Q21YI9)

Pathway: lipoprotein biosynthesis (signal peptide cleavage) (protein modification) in Rhodoferax ferrireducens T118.
